A KEGG organism pathway
Organism: Trichoderma reesei RUT C-30 (Eukaryotes > Fungi > Ascomycetes > Sordariomycetes)
Genes are placed on KEGG's reference pathway by orthology. The organism may not use every step.

## Interactions and regulation (reference wiring, genes placed by orthology)
- M419DRAFT_5520 [MOB1] inhibits M419DRAFT_9579 [TEAD] by phosphorylation.

## Genes
- M419DRAFT_124148: Rho-like GTPase cdc42 [K04393]
- M419DRAFT_24423: rho GTPase [K04392]
- M419DRAFT_88559: hypothetical protein [K04513]
- M419DRAFT_84832: Pkinase-domain-containing protein [K03083; EC 2.7.11.26]
- M419DRAFT_5520: putative maintenance of ploidy protein mob1 [K06685]
- M419DRAFT_9579: hypothetical protein [K09448]
- M419DRAFT_23679: ras-domain-containing protein [K07827]
- M419DRAFT_88138: ras-domain-containing protein [K07827]
- M419DRAFT_137059: mitogen-activated protein kinase [K04371; EC 2.7.11.24]
- M419DRAFT_108701: 14-3-3-like protein [K06630]
- M419DRAFT_123681: 14-3-3-like protein [K06630]
- M419DRAFT_38753: actin-related protein, ARP2 class [K17260]
- M419DRAFT_102834: Actin/actin-like protein [K18584]
- M419DRAFT_73616: actin-related protein 2/3 complex, subunit 1 [K05757]
- M419DRAFT_6142: P34-Arc-domain-containing protein [K05758]
- M419DRAFT_130008: ARP2/3 complex, 21 kDa p21-Arc subunit [K05756]
- M419DRAFT_7395: ARP23 complex 20 kDa subunit [K05755]
- M419DRAFT_32543: Arp2/3 complex 16 kDa subunit ARPC5 [K05754]
- M419DRAFT_100768: serine/threonine-protein phosphatase PP-Z [K06269; EC 3.1.3.16]
- M419DRAFT_107342: Metallo-dependent phosphatase [K06269; EC 3.1.3.16]
- M419DRAFT_95320: mitogen-activated protein kinase hog1 [K04441; EC 2.7.11.24]
- M419DRAFT_23468: myosin-5 [K10356]

This pathway is Cadherin signaling - Trichoderma reesei RUT C-30.
KEGG pathway trr04519
